RNA processing > organelle machinery > pre-RNA splicing > mitochondrial RNA splicing > splicing factor (U18-L1)
Solanum lycopersicum, MapMan bin assignment (MapMan store resource 539)

Identifier: 16.6.1.2.19
Parent bin: RNA processing > organelle machinery > pre-RNA splicing > mitochondrial RNA splicing

Genes assigned to this bin (1):
- LOC101254165 (uncharacterized LOC101254165)
